# Monobactam biosynthesis - Staphylococcus aureus subsp. aureus Newman
KEGG pathway sae00261
Organism: Staphylococcus aureus subsp. aureus Newman (Prokaryotes > Bacteria > Bacilli > Staphylococcus)
The steps and any description are KEGG's general ones. This genome's genes are matched to them by orthology.
Class: Metabolism > Biosynthesis of other secondary metabolites

Monobactams are beta-lactam antibiotics containing a monocyclic beta-lactam nucleus, which is structurally different from penicillin and cephalosporin core structures with another fused ring. This diagram shows biosynthesis of nocardicin A, a naturally occurring monobactam, via the pentapeptide formed by condensation of L-4-hydroxyphenylglycine (L-pHPG), L-arginine and L-serine. Other naturally occurring monobactams are also shown but the biosynthetic pathway is not yet fully characterized. Sulfazecin and other 3-aminomonobactamic acid derivatives are derived from serine or threonine, and tabtoxinine-beta-lactam is a phytotoxin. Aztreonam, a synthetic monobactam originally isolated as SQ 26,180 from Chromobacterium violaceum, is the first clinically used monobactam.

Reactions:
* L-Aspartate => 4-Phospho-L-aspartate. ATP + L-Aspartate <=> ADP + 4-Phospho-L-aspartate (R00480, EC 2.7.2.4). Catalysed by aspartate kinase: thrA (NWMN_1239), lysC (NWMN_1304).
* Pyruvate + L-Aspartate 4-semialdehyde => (2S,4S)-4-Hydroxy-2,3,4,5-tetrahydrodipicolinate. L-Aspartate 4-semialdehyde + Pyruvate <=> (2S,4S)-4-Hydroxy-2,3,4,5-tetrahydrodipicolinate + H2O (R10147, EC 4.3.3.7). Catalysed by 4-hydroxy-tetrahydrodipicolinate synthase: dapA (NWMN_1306).
* (2S,4S)-4-Hydroxy-2,3,4,5-tetrahydrodipicolinate => 2,3,4,5-Tetrahydrodipicolinate. 2,3,4,5-Tetrahydrodipicolinate + NAD+ + H2O <=> (2S,4S)-4-Hydroxy-2,3,4,5-tetrahydrodipicolinate + NADH + H+ (R04198, EC 1.17.1.8). Catalysed by 4-hydroxy-tetrahydrodipicolinate reductase: dapB (NWMN_1307).
* (2S,4S)-4-Hydroxy-2,3,4,5-tetrahydrodipicolinate => 2,3,4,5-Tetrahydrodipicolinate. 2,3,4,5-Tetrahydrodipicolinate + NADP+ + H2O <=> (2S,4S)-4-Hydroxy-2,3,4,5-tetrahydrodipicolinate + NADPH + H+ (R04199, EC 1.17.1.8). Catalysed by 4-hydroxy-tetrahydrodipicolinate reductase: dapB.

Other genes on the map:
* asd (NWMN_1305): aspartate-semialdehyde dehydrogenase [K00133; EC 1.2.1.11]

Compounds on the reference map, across all species:
S-Adenosyl-L-methionine; Pyruvate; L-Aspartate; Sulfate; L-Arginine; L-Serine; L-Tyrosine; L-Threonine; Adenylyl sulfate; L-Aspartate 4-semialdehyde; Isonocardicin A; 3-(4-Hydroxyphenyl)pyruvate; Nocardicin E; Nocardicin A; 4-Phospho-L-aspartate; (S)-4-Hydroxymandelate; 4-Hydroxyphenylglyoxylate; 2,3,4,5-Tetrahydrodipicolinate; N-Acetyl-L-2-amino-6-oxopimelate; L-4-Hydroxyphenylglycine; SQ 26180; Nocardicin C; Isonocardicin C; Nocardicin G; (2S,4S)-4-Hydroxy-2,3,4,5-tetrahydrodipicolinate; C20911; C20912; C20913; C20914; C20915; C20916; Tabtoxin; Tabtoxinine-beta-lactam; Isotabtoxin; Tabtoxinine-delta-lactam; N1-Acetyl-tabtoxinine-beta-lactam; Sulfazecin; MM 42842; 3alpha-Hydroxy-3-aminoacylmonobactamic acid

Related pathways:
* Alanine, aspartate and glutamate metabolism; Glycine, serine and threonine metabolism; Lysine biosynthesis; Phenylalanine, tyrosine and tryptophan biosynthesis
